# Taurine and hypotaurine metabolism - Nocardia sputorum
KEGG pathway nspu00430
Organism: Nocardia sputorum (Prokaryotes > Bacteria > Actinomycetota > Nocardia)
Genes are placed on KEGG's reference pathway by orthology. The organism may not use every step.
Class: Metabolism > Metabolism of other amino acids

Phosphate acetyltransferase-acetate kinase pathway, acetyl-CoA => acetate (module M00579, complete in this genome)
1) Acetyl-CoA <=> Acetyl phosphate. Acetyl-CoA + Orthophosphate <=> CoA + Acetyl phosphate (R00230, EC 2.3.1.8). Catalysed by phosphate acetyltransferase: IFM12276_59890.
2) Acetyl phosphate <=> Acetate. ATP + Acetate <=> ADP + Acetyl phosphate (R00315, EC 2.7.2.1). Catalysed by acetate kinase: ackA (IFM12276_59880).

Further reactions
L-Cysteate => Taurine. L-Cysteate <=> Taurine + CO2 (R01682, EC 4.1.1.15). Catalysed by glutamate decarboxylase: gadA (IFM12276_02740).
2-Oxoglutarate + Taurine => L-Glutamate + Sulfoacetaldehyde. Taurine + 2-Oxoglutarate <=> Sulfoacetaldehyde + L-Glutamate (R01684, EC 2.6.1.55). Catalysed by taurine---2-oxoglutarate transaminase: IFM12276_23530.
L-Glutamate => 2-Oxoglutarate. L-Glutamate + NAD+ + H2O <=> 2-Oxoglutarate + Ammonia + NADH + H+ (R00243, EC 1.4.1.2). Catalysed by glutamate dehydrogenase: gdh (IFM12276_49070), IFM12276_49720.
Taurine => 5-L-Glutamyl-taurine. (5-L-Glutamyl)-peptide + Taurine <=> Peptide + 5-L-Glutamyl-taurine (R01687, EC 2.3.2.2). Catalysed by gamma-glutamyltranspeptidase / glutathione hydrolase: IFM12276_20450.
L-Alanine <=> Pyruvate. L-Alanine + NAD+ + H2O <=> Pyruvate + Ammonia + NADH + H+ (R00396, EC 1.4.1.1). Catalysed by alanine dehydrogenase: ald (IFM12276_46090).
3-Sulfino-L-alanine => Hypotaurine. 3-Sulfino-L-alanine <=> Hypotaurine + CO2 (R02466, EC 4.1.1.15). Catalysed by glutamate decarboxylase: gadA.

Compounds on the reference map, across all species
Pyruvate; Acetyl-CoA; L-Glutamate; 2-Oxoglutarate; Acetate; L-Alanine; Acetaldehyde; Sulfite; L-Cysteine; Acetyl phosphate; Taurine; L-Cysteate; Hypotaurine; Sulfoacetaldehyde; 3-Sulfino-L-alanine; Cysteamine; Taurocyamine; N-Phosphotaurocyamine; Taurocholate; 2-Hydroxyethanesulfonate; 5-L-Glutamyl-taurine; Aminoacetaldehyde; Sulfoacetate; Sulfoacetyl-CoA

Modules complete in this genome
Phosphate acetyltransferase-acetate kinase pathway, acetyl-CoA => acetate (M00579)

Related pathways
Cysteine and methionine metabolism; Cyanoamino acid metabolism; Glutathione metabolism; Pyruvate metabolism; Sulfur metabolism
